Carbohydrate metabolism > nucleotide sugar biosynthesis > UDP-D-glucose 4-epimerase
Triticum aestivum, MapMan bin assignment (PLAZA 5.0)

Identifier: 3.13.8
Parent bin: Carbohydrate metabolism > nucleotide sugar biosynthesis

Genes assigned to this bin (9):
LOC123071094 LOC123103501 LOC123104489 LOC123111719 LOC123116626 LOC123122254 LOC123150020 LOC123183429 TraesCS5D03G0448000
